Organism: Actinosynnema pretiosum. Proteins placed by automatic annotation (unreviewed entries).

Sub-pathway: spermidine from putrescine
Step 1 of 1: spermidine synthase (EC 2.5.1.16). Genes: speE (CNX65_27710, A0A290ZHF8)
  S-adenosyl 3-(methylsulfanyl)propylamine + putrescine = S-methyl-5'-thioadenosine + spermidine + H(+) [RHEA:12721]

Pathway: spermidine biosynthesis (amine and polyamine biosynthesis) in Actinosynnema pretiosum.
